Pathway: Citrate cycle (TCA cycle) - Pseudooceanicola algae
KEGG pathway palw00020
Organism: Pseudooceanicola algae (Prokaryotes > Bacteria > Alphaproteobacteria > Pseudooceanicola)
Projected from a reference pathway through KEGG orthologs, so not all of it need apply to this organism.
Class: Metabolism > Carbohydrate metabolism

The citrate cycle (TCA cycle, Krebs cycle) is an important aerobic pathway for the final steps of the oxidation of carbohydrates and fatty acids. The cycle starts with acetyl-CoA, the activated form of acetate, derived from glycolysis and pyruvate oxidation for carbohydrates and from beta oxidation of fatty acids. The two-carbon acetyl group in acetyl-CoA is transferred to the four-carbon compound of oxaloacetate to form the six-carbon compound of citrate. In a series of reactions two carbons in citrate are oxidized to CO2 and the reaction pathway supplies NADH for use in the oxidative phosphorylation and other metabolic processes. The pathway also supplies important precursor metabolites including 2-oxoglutarate. At the end of the cycle the remaining four-carbon part is transformed back to oxaloacetate. According to the genome sequence data, many organisms seem to lack genes for the full cycle, but contain genes for specific segments.

## Citrate cycle (TCA cycle, Krebs cycle) (module M00009, complete in this genome)
(1) Acetyl-CoA + Oxaloacetate <=> Citrate. Citrate + CoA <=> Acetyl-CoA + H2O + Oxaloacetate (R00351, EC 2.3.3.1). Catalysed by citrate synthase: gltA (PSAL_010780).
(2) Citrate <=> Isocitrate. Citrate <=> cis-Aconitate + H2O (R01325, EC 4.2.1.3). Catalysed by aconitate hydratase: acnA (PSAL_011940). Then: Isocitrate <=> cis-Aconitate + H2O (R01900, EC 4.2.1.3). Catalysed by aconitate hydratase: acnA. Alternatively: Citrate <=> Isocitrate (R01324, EC 4.2.1.3). Catalysed by aconitate hydratase: acnA.
(3) Isocitrate => 2-Oxoglutarate. Isocitrate + NADP+ <=> Oxalosuccinate + NADPH + H+ (R01899, EC 1.1.1.42). Catalysed by isocitrate dehydrogenase: icd_2 (PSAL_020990), icd_1 (PSAL_007840). Then: Oxalosuccinate <=> 2-Oxoglutarate + CO2 (R00268, EC 1.1.1.42). Catalysed by isocitrate dehydrogenase: icd_2, icd_1. Alternatively: Isocitrate + NADP+ <=> 2-Oxoglutarate + CO2 + NADPH + H+ (R00267, EC 1.1.1.42). Catalysed by isocitrate dehydrogenase: icd_2, icd_1.
(4) 2-Oxoglutarate + Enzyme N6-(lipoyl)lysine => [Dihydrolipoyllysine-residue succinyltransferase] S-succinyldihydrolipoyllysine. 2-Oxoglutarate + Thiamin diphosphate <=> 3-Carboxy-1-hydroxypropyl-ThPP + CO2 (R00621, EC 1.2.4.2). Catalysed by 2-oxoglutarate dehydrogenase E1 component: sucA (PSAL_019100). Then: 3-Carboxy-1-hydroxypropyl-ThPP + Enzyme N6-(lipoyl)lysine <=> [Dihydrolipoyllysine-residue succinyltransferase] S-succinyldihydrolipoyllysine + Thiamin diphosphate (R03316, EC 1.2.4.2). Catalysed by 2-oxoglutarate dehydrogenase E1 component: sucA. Alternatively: 2-Oxoglutarate + Enzyme N6-(lipoyl)lysine <=> [Dihydrolipoyllysine-residue succinyltransferase] S-succinyldihydrolipoyllysine + CO2 (R01700, EC 1.2.4.2). Catalysed by 2-oxoglutarate dehydrogenase E1 component: sucA.
(5) [Dihydrolipoyllysine-residue succinyltransferase] S-succinyldihydrolipoyllysine <=> Succinyl-CoA + Enzyme N6-(dihydrolipoyl)lysine. Succinyl-CoA + Enzyme N6-(dihydrolipoyl)lysine <=> CoA + [Dihydrolipoyllysine-residue succinyltransferase] S-succinyldihydrolipoyllysine (R02570, EC 2.3.1.61). Catalysed by 2-oxoglutarate dehydrogenase E2 component (dihydrolipoamide succinyltransferase): PSAL_019110.
(6) Enzyme N6-(dihydrolipoyl)lysine <=> Enzyme N6-(lipoyl)lysine. Enzyme N6-(dihydrolipoyl)lysine + NAD+ <=> Enzyme N6-(lipoyl)lysine + NADH + H+ (R07618, EC 1.8.1.4). Catalysed by dihydrolipoyl dehydrogenase: lpd3 (PSAL_019160), lpd (PSAL_011100).
(7) Succinyl-CoA <=> Succinate. ATP + Succinate + CoA <=> ADP + Orthophosphate + Succinyl-CoA (R00405, EC 6.2.1.5). Catalysed by succinyl-CoA synthetase alpha subunit: sucD (PSAL_019080); succinyl-CoA synthetase beta subunit: sucC (PSAL_019060).
(8) Succinate <=> Fumarate. Quinone + Succinate <=> Hydroquinone + Fumarate (R02164, EC 1.3.5.1). Catalysed by succinate dehydrogenase flavoprotein subunit: sdhA (PSAL_018970); succinate dehydrogenase iron-sulfur subunit: sdhB (PSAL_018960); succinate dehydrogenase cytochrome b subunit: PSAL_018990; succinate dehydrogenase membrane anchor subunit: PSAL_018980.
(9) Fumarate <=> (S)-Malate. (S)-Malate <=> Fumarate + H2O (R01082, EC 4.2.1.2). Catalysed by fumarate hydratase, class II: fumC (PSAL_010260).
(10) (S)-Malate <=> Oxaloacetate. (S)-Malate + NAD+ <=> Oxaloacetate + NADH + H+ (R00342, EC 1.1.1.37). Catalysed by malate dehydrogenase: mdh_1 (PSAL_019050).

## Pyruvate oxidation, pyruvate => acetyl-CoA (module M00307, complete in this genome)
(1) Pyruvate + Thiamin diphosphate => 2-(alpha-Hydroxyethyl)thiamine diphosphate. Pyruvate + Thiamin diphosphate <=> 2-(alpha-Hydroxyethyl)thiamine diphosphate + CO2 (R00014, EC 1.2.4.1). Catalysed by pyruvate dehydrogenase E1 component subunit alpha: acoA (PSAL_011420); pyruvate dehydrogenase E1 component subunit beta: dxs_1 (PSAL_011430).
(2) 2-(alpha-Hydroxyethyl)thiamine diphosphate + Enzyme N6-(lipoyl)lysine <=> [Dihydrolipoyllysine-residue acetyltransferase] S-acetyldihydrolipoyllysine + Thiamin diphosphate (R03270, EC 1.2.4.1). Catalysed by pyruvate dehydrogenase E1 component subunit alpha: acoA; pyruvate dehydrogenase E1 component subunit beta: dxs_1.
(3) [Dihydrolipoyllysine-residue acetyltransferase] S-acetyldihydrolipoyllysine <=> Acetyl-CoA + Enzyme N6-(dihydrolipoyl)lysine. Acetyl-CoA + Enzyme N6-(dihydrolipoyl)lysine <=> CoA + [Dihydrolipoyllysine-residue acetyltransferase] S-acetyldihydrolipoyllysine (R02569, EC 2.3.1.12). Catalysed by pyruvate dehydrogenase E2 component (dihydrolipoyllysine-residue acetyltransferase): pdhC (PSAL_011440).
* Alternative to steps 1-3: Pyruvate => Acetyl-CoA. Pyruvate + CoA + NAD+ <=> Acetyl-CoA + CO2 + NADH + H+ (R00209, EC 1.2.1.104). Catalysed by pyruvate dehydrogenase E1 component subunit alpha: acoA; pyruvate dehydrogenase E1 component subunit beta: dxs_1; dihydrolipoyl dehydrogenase: lpd3, lpd; pyruvate dehydrogenase E2 component (dihydrolipoyllysine-residue acetyltransferase): pdhC.
(4) Enzyme N6-(dihydrolipoyl)lysine <=> Enzyme N6-(lipoyl)lysine. Reaction R07618 (lpd3, lpd), as in step 6 of module M00009.

## Further reactions
* Oxaloacetate => Phosphoenolpyruvate. ATP + Oxaloacetate <=> ADP + Phosphoenolpyruvate + CO2 (R00341, EC 4.1.1.49). Catalysed by phosphoenolpyruvate carboxykinase (ATP): pckA (PSAL_022560).
* Pyruvate => Oxaloacetate. ATP + Pyruvate + HCO3- <=> ADP + Orthophosphate + Oxaloacetate (R00344, EC 6.4.1.1). Catalysed by pyruvate carboxylase: pycA (PSAL_004200).

## Compounds on the reference map, across all species
Pyruvate; Acetyl-CoA; 2-Oxoglutarate; Oxaloacetate; Succinate; Thiamin diphosphate; Phosphoenolpyruvate; Succinyl-CoA; Fumarate; (S)-Malate; Citrate; Isocitrate; cis-Aconitate; 2-(alpha-Hydroxyethyl)thiamine diphosphate; Oxalosuccinate; 3-Carboxy-1-hydroxypropyl-ThPP; Enzyme N6-(lipoyl)lysine; Enzyme N6-(dihydrolipoyl)lysine; [Dihydrolipoyllysine-residue succinyltransferase] S-succinyldihydrolipoyllysine; [Dihydrolipoyllysine-residue acetyltransferase] S-acetyldihydrolipoyllysine

## Modules complete in this genome
* Citrate cycle, first carbon oxidation, oxaloacetate => 2-oxoglutarate (M00010)
* Citrate cycle, second carbon oxidation, 2-oxoglutarate => oxaloacetate (M00011)
* Gluconeogenesis, oxaloacetate => fructose-6P (M00003)
* Citrate cycle (TCA cycle, Krebs cycle) (M00009)
* Pyruvate oxidation, pyruvate => acetyl-CoA (M00307)

## Related pathways
* Glycolysis / Gluconeogenesis; Ascorbate and aldarate metabolism; Fatty acid biosynthesis; Fatty acid elongation; Fatty acid degradation; Oxidative phosphorylation; Arginine biosynthesis; Alanine, aspartate and glutamate metabolism; Valine, leucine and isoleucine degradation; Tyrosine metabolism; D-Amino acid metabolism; Glyoxylate and dicarboxylate metabolism
